A KEGG organism pathway
Organism: Enterobacter kobei ENHKU01 (Prokaryotes > Bacteria > Enterobacteria > Enterobacter)
Derived from the reference map by orthology, which does not show that the pathway is active here.
Only part of this genome's gene assignments is listed here.

Genes
* ECENHK_16230: peptidase T2 asparaginase 2 [K01444; EC 3.5.1.26]
* ECENHK_02520: beta-N-acetylhexosaminidase [K12373; EC 3.2.1.52]

The pathway described above: Lysosome - Enterobacter kobei ENHKU01
KEGG pathway eno04142
Class: Cellular Processes > Transport and catabolism
